Organism: Phyllostachys edulis
Source: MapMan bin assignment (PLAZA 5.0)

Genes assigned to this bin (2):
- PH02Gene09365
- PH02Gene33757

MapMan bin: Coenzyme metabolism > molybdenum cofactor biosynthesis > molybdopterin biosynthesis > molybdopterin synthase complex > sulfur carrier component CNX7
Identifier: 7.1.2.2.2
Parent bin: Coenzyme metabolism > molybdenum cofactor biosynthesis > molybdopterin biosynthesis > molybdopterin synthase complex
